Oxidoreductases: acting on CH or CH2 groups (EC 1.17) in the metabolic network bigg_iLJ478 of Thermotoga maritima (strain ATCC 43589 / DSM 3109 / JCM 10099 / NBRC 100826 / MSB8)

- Dihydrodipicolinate reductase (NADH) reversible (DHDPRx_r): NADH + H(+) + (S)-2,3-dihydrodipicolinate <=> NAD(+) + (S)-2,3,4,5-tetrahydrodipicolinate [cytoplasm]. Genes: TM_1520. EC 1.17.1.8
- Ribonucleoside-diphosphate reductase (ADP) (RNDR1): ADP + Thioredoxin => [thioredoxin]-disulfide + dADP + H2O [cytoplasm]. Genes: TM_0118. EC 1.17.4.1
- Ribonucleoside-diphosphate reductase (GDP) (RNDR2): GDP + Thioredoxin => [thioredoxin]-disulfide + dGDP + H2O [cytoplasm]. Genes: TM_0118. EC 1.17.4.1
- Ribonucleoside-diphosphate reductase (CDP) (RNDR3): CDP + Thioredoxin => [thioredoxin]-disulfide + dCDP + H2O [cytoplasm]. Genes: TM_0118. EC 1.17.4.1
- Ribonucleoside-diphosphate reductase (UDP) (RNDR4): UDP + Thioredoxin => [thioredoxin]-disulfide + dUDP + H2O [cytoplasm]. Genes: TM_0118. EC 1.17.4.1
- Ribonucleoside triphosphate reductase ATP (RNTR1): ATP + Thioredoxin => [thioredoxin]-disulfide + dATP + H2O [cytoplasm]. Genes: TM_0385. EC 1.17.4.2
- Ribonucleoside triphosphate reductase GTP (RNTR2): GTP + Thioredoxin => [thioredoxin]-disulfide + dGTP + H2O [cytoplasm]. Genes: TM_0385. EC 1.17.4.2
- Ribonucleoside triphosphate reductase CTP (RNTR3): CTP + Thioredoxin => [thioredoxin]-disulfide + dCTP + H2O [cytoplasm]. Genes: TM_0385. EC 1.17.4.2
- Ribonucleoside triphosphate reductase UTP (RNTR4): UTP + Thioredoxin => [thioredoxin]-disulfide + dUTP + H2O [cytoplasm]. Genes: TM_0385. EC 1.17.4.2
- 1-hydroxy-2-methyl-2-(E)-butenyl 4-diphosphate reductase (ipdp) (IPDPS): NADH + 1-hydroxy-2-methyl-2-(E)-butenyl 4-diphosphate => NAD(+) + isopentenyl diphosphate + H2O [cytoplasm]. Genes: TM_1444. EC 1.17.1.2
